Organism: Kribbella italica. Proteins placed by automatic annotation (unreviewed entries).

Sub-pathway: D-ribose 5-phosphate from beta-D-ribopyranose
Step 2 of 2: ribokinase (EC 2.7.1.15). Genes: rbsK (HDA39_002973, A0A7W9J609)
  D-ribose + ATP = D-ribose 5-phosphate + ADP + H(+) [RHEA:13697]

Not placed at a step:
Member: deoxyribokinase (EC 2.7.1.229). Genes: deoK (HDA39_004131, A0A7W9J859)
  2-deoxy-D-ribose + ATP = 2-deoxy-D-ribose 5-phosphate + ADP + H(+) [RHEA:30871]

Pathway: D-ribose degradation (carbohydrate metabolism) in Kribbella italica.
